Trehalose biosynthesis in Pandoraea anapnoica

Class: Glycan biosynthesis. Proteins placed by automatic annotation (unreviewed entries).

Member: alpha,alpha-trehalose-phosphate synthase (UDP-forming) (EC 2.4.1.15). Genes: otsA (PAN31117_00816, A0A5E4ZQ39)
  D-glucose 6-phosphate + UDP-alpha-D-glucose = alpha,alpha-trehalose 6-phosphate + UDP + H(+) [RHEA:18889]
Member: trehalose-phosphatase (EC 3.1.3.12). Genes: PAN31117_00815 (A0A5E4ZNL3)
  alpha,alpha-trehalose 6-phosphate + H2O = alpha,alpha-trehalose + phosphate [RHEA:23420]
